Pathway: Bacterial secretion system - Geomonas diazotrophica
KEGG pathway gnt03070
Organism: Geomonas diazotrophica (Prokaryotes > Bacteria > Thermodesulfobacteriota > Geomonas)
Derived from the reference map by orthology, which does not show that the pathway is active here.
Class: Environmental Information Processing > Membrane transport

Gram-negative bacteria secrete a wide range of proteins whose functions include biogenesis of organelles, such as pilli and flagella, nutrient acquisition, virulence, and efflux of drugs and other toxins. Six distinct secretion systems have been shown to mediate protein export through the inner and outer membranes of Gram-negative bacteria. These pathways are highly conserved throughout the Gram-negative bacterial species. In Gram-positive bacteria, secreted proteins are commonly translocated across the single membrane by the Sec pathway or the two-arginine (Tat) pathway.

Genes
* KP003_00735: TolC family protein [K12340]
* KP003_07160: TolC family protein [K12340]
* KP003_09340: TolC family protein [K12340]
* KP003_18445: TolC family protein [K12340]
* KP003_20750: TolC family protein [K12340]
* gspD (KP003_01895): type II secretion system secretin GspD [K02453]
* KP003_13155: tetratricopeptide repeat protein [K02453]
* KP003_01905: general secretion pathway protein GspC [K02452]
* gspF (KP003_01885): type II secretion system inner membrane protein GspF [K02455]
* gspG (KP003_01880): type II secretion system major pseudopilin GspG [K02456]
* KP003_13145: prepilin-type N-terminal cleavage/methylation domain-containing protein [K02456]
* KP003_13150: type II secretion system GspH family protein [K02456]
* KP003_01875: general secretion pathway protein GspH [K02457]
* KP003_01870: prepilin-type N-terminal cleavage/methylation domain-containing protein [K02458]
* KP003_01865: type II secretion system protein GspJ [K02459]
* gspK (KP003_01860): type II secretion system minor pseudopilin GspK [K02460]
* KP003_01855: general secretion pathway protein GspL [K02461]
* KP003_01850: general secretion pathway protein GspM [K02462]
* gspE (KP003_01890): type II secretion system ATPase GspE [K02454; EC 7.4.2.8]
* KP003_15655: GspE/PulE family protein [K02454; EC 7.4.2.8]
* secD (KP003_08105): protein translocase subunit SecD [K03072]
* secF (KP003_08110): protein translocase subunit SecF [K03074]
* secE (KP003_15540): preprotein translocase subunit SecE [K03073]
* secG (KP003_10075): preprotein translocase subunit SecG [K03075]
* secY (KP003_15375): preprotein translocase subunit SecY [K03076]
* yajC (KP003_08100): preprotein translocase subunit YajC [K03210]
* yidC (KP003_19575): membrane protein insertase YidC [K03217]
* secA (KP003_12020): preprotein translocase subunit SecA [K03070; EC 7.4.2.8]
* KP003_20745: preprotein translocase subunit SecA [K03070; EC 7.4.2.8]
* ftsY (KP003_15320): signal recognition particle-docking protein FtsY [K03110]
* ffh (KP003_16325): signal recognition particle protein [K03106; EC 3.6.5.4]
* KP003_04680: twin-arginine translocase TatA/TatE family subunit [K03116]
* tatA (KP003_09700): twin-arginine translocase TatA/TatE family subunit [K03116]
* tatB (KP003_16965): Sec-independent protein translocase protein TatB [K03116]
* KP003_20300: twin-arginine translocase TatA/TatE family subunit [K03116]
* tatC (KP003_07200): twin-arginine translocase subunit TatC [K03118]
* vgrG (KP003_05090): type VI secretion system tip protein VgrG [K11904]
* KP003_05060: type VI secretion system tube protein Hcp [K11903]
* KP003_05040: type VI secretion system protein ImpL [K11891]
* KP003_05035: DotU family type IV/VI secretion system protein [K11892]
